Organism: Lolium perenne
Source: MapMan bin assignment (PLAZA 5.0)

Genes assigned to this bin (1):
- V3.Lp_chr7_0.1G5914

MapMan bin: Lipid metabolism > lipid trafficking > fatty acid transporter (ABCA)
Identifier: 5.8.5
Parent bin: Lipid metabolism > lipid trafficking
